Protein homeostasis > proteolysis > metallopeptidase activities > aminopeptidase activities > M17-class leucyl aminopeptidase (LAP)
Eucalyptus grandis, MapMan bin assignment (PLAZA 5.0)

Identifier: 19.4.5.6.3
Parent bin: Protein homeostasis > proteolysis > metallopeptidase activities > aminopeptidase activities

Genes assigned to this bin (1):
- LOC104436087 (leucine aminopeptidase 1)
